Ligand: Tnfsf9
Organism: Rattus norvegicus

Receptors in cell-cell communication lists:
- Tnfrsf9: listed by ConnectomeDB2025; inferred from the human pair; PMID 13130507, 8088337, 9045669